# Protein biosynthesis > translation termination

Organism: Cucumis sativus L.
Source: MapMan bin assignment (PLAZA 5.0)

Protein biosynthesis > translation termination > ribosome recycling factor (RLI/ABCE) (2):
- CsaV3_4G014960
- CsaV3_UNG237510

Identifier: 17.6
Parent bin: Protein biosynthesis
Child terms with annotated genes: Protein biosynthesis > translation termination > ribosome recycling factor (RLI/ABCE) (2)
